L-histidine biosynthesis in Tuber magnatum

Class: Amino-acid biosynthesis. Proteins placed by automatic annotation (unreviewed entries).

Sub-pathway: L-histidine from 5-phospho-alpha-D-ribose 1-diphosphate
Step 1 of 9: ATP phosphoribosyltransferase (EC 2.4.2.17). Genes: C7212DRAFT_13844 (A0A317SP30)
  1-(5-phospho-beta-D-ribosyl)-ATP + diphosphate = 5-phospho-alpha-D-ribose 1-diphosphate + ATP [RHEA:18473]
Step 3 of 9: phosphoribosyl-AMP cyclohydrolase (EC 3.5.4.19); phosphoribosyl-ATP diphosphatase (EC 3.6.1.31); histidinol dehydrogenase (EC 1.1.1.23). Genes: C7212DRAFT_159207 (A0A317T0I5)
  1-(5-phospho-beta-D-ribosyl)-5'-AMP + H2O = 1-(5-phospho-beta-D-ribosyl)-5-[(5-phospho-beta-D-ribosylamino)methylideneamino]imidazole-4-carboxamide [RHEA:20049]
  1-(5-phospho-beta-D-ribosyl)-ATP + H2O = 1-(5-phospho-beta-D-ribosyl)-5'-AMP + diphosphate + H(+) [RHEA:22828]
  L-histidinol + 2 NAD(+) + H2O = L-histidine + 2 NADH + 3 H(+) [RHEA:20641]
Step 5 of 9: imidazole glycerol-phosphate synthase (EC 4.3.2.10); glutaminase (EC 3.5.1.2). Genes: C7212DRAFT_295844 (A0A317SNB7)
  5-[(5-phospho-1-deoxy-D-ribulos-1-ylimino)methylamino]-1-(5-phospho-beta-D-ribosyl)imidazole-4-carboxamide + L-glutamine = D-erythro-1-(imidazol-4-yl)glycerol 3-phosphate + 5-amino-1-(5-phospho-beta-D-ribosyl)imidazole-4-carboxamide + L-glutamate + H(+) [RHEA:24793]
  L-glutamine + H2O = L-glutamate + NH4(+) [RHEA:15889]
Step 6 of 9: imidazoleglycerol-phosphate dehydratase (EC 4.2.1.19). Genes: C7212DRAFT_350606 (A0A317T4P3)
  D-erythro-1-(imidazol-4-yl)glycerol 3-phosphate = 3-(imidazol-4-yl)-2-oxopropyl phosphate + H2O [RHEA:11040]
Step 8 of 9: histidinol-phosphatase (EC 3.1.3.15). Genes: C7212DRAFT_283568 (A0A317SLJ5)
  L-histidinol phosphate + H2O = L-histidinol + phosphate [RHEA:14465]
